MapMan bin: Cell division > meiotic recombination > meiotic crossover > class I interference-sensitive crossover pathway > PP4 phosphatase complex > regulatory component PP4R3
Species: Physcomitrium patens
Database: MapMan bin assignment (MapMan store resource 542)
Identifier: 13.3.5.1.11.3
Parent bin: Cell division > meiotic recombination > meiotic crossover > class I interference-sensitive crossover pathway > PP4 phosphatase complex

Genes assigned to this bin (7):
- pp3c12_11410v3.1
- pp3c26_3230v3.1
- pp3c3_34670v3.1
- pp3c4_23450v3.1
- pp3c4_6900v3.1
- pp3c8_1590v3.1
- pp3c8_1595v3.1
